SNARE interactions in vesicular transport - Penaeus vannamei (Pacific white shrimp)
KEGG pathway pvm04130
Organism: Penaeus vannamei (Pacific white shrimp) (Eukaryotes > Animals > other Arthropods > Crustaceans)
Projected from a reference pathway through KEGG orthologs, so not all of it need apply to this organism.
Class: Genetic Information Processing > Folding, sorting and degradation

[Interactions and regulation (reference wiring, genes placed by orthology)]
- nSyb/113815807 [VAMP2] activates Syx1A.
- 113814539 [VAMP4] activates Syx1A.
- 113814539 [VAMP4] activates the complex of Syx16 + Syx6 + Vti1b/Vti1a.
- Ykt6 activates the complex of Vti1b/Vti1a + 113817045 [STX7].
- 113808746 [BET1]/113823451 [BET1]/138861074 [BET1] activates the complex of 113825610 [SEC22] + Membrin.
- 113825610 [SEC22] activates the complex of Sec20 + Use1 + Syx18.

[Genes]
- Syx1A (138864731): syntaxin-1A [K04560]
- 113817045: syntaxin-7 isoform X1 [K08488]
- Syx16 (113800166): syntaxin-16 [K08489]
- Syx18 (113816730): syntaxin-18 [K08492]
- Vti1b (113802129): vesicle transport through interaction with t-SNAREs homolog 1B [K08493]
- Vti1a (113814987): vesicle transport through interaction with t-SNAREs homolog 1A [K08493]
- Gos28 (113805916): Golgi SNAP receptor complex member 1 [K08495]
- Membrin (138859463): Golgi SNAP receptor complex member 2 [K08496]
- Sec20 (113820664): vesicle transport protein SEC20 [K08497]
- Syx6 (113823852): syntaxin-6 isoform X1 [K08498]
- 113808746: BET1-like protein [K08504]
- 113823451: BET1 homolog [K08504]
- 138861074: BET1 homolog [K08504]
- Use1 (113826577): vesicle transport protein USE1 [K08507]
- Snap29 (113820945): synaptosomal-associated protein 29 [K08509]
- 113815807: vesicle-associated membrane protein 3 [K13504]
- nSyb (113824804): vesicle-associated membrane protein 2 isoform X1 [K13504]
- 113814539: vesicle-associated membrane protein 4 [K08513]
- Vamp7 (113815505): vesicle-associated membrane protein 7 [K08515]
- Ykt6 (113825501): synaptobrevin homolog YKT6 isoform X2 [K08516]
- 113825610: vesicle-trafficking protein SEC22b-B [K08517]
